UMP biosynthesis via de novo pathway in Helcobacillus massiliensis

Class: Pyrimidine metabolism. Proteins placed by automatic annotation (unreviewed entries).

Sub-pathway: (S)-dihydroorotate from bicarbonate
Step 1 of 3: carbamoyl-phosphate synthase (glutamine-hydrolyzing) (EC 6.3.5.5); glutaminase (EC 3.5.1.2). Genes: carA (FHX50_000575, A0A839QY47)
  hydrogencarbonate + L-glutamine + 2 ATP + H2O = carbamoyl phosphate + L-glutamate + 2 ADP + phosphate + 2 H(+) [RHEA:18633]
  L-glutamine + H2O = L-glutamate + NH4(+) [RHEA:15889]
Step 1 of 3: carbamoyl-phosphate synthase (glutamine-hydrolyzing) (EC 6.3.5.5); carbamoyl-phosphate synthase (ammonia) (EC 6.3.4.16). Genes: carB (FHX50_000576, A0A839QRM9)
  hydrogencarbonate + L-glutamine + 2 ATP + H2O = carbamoyl phosphate + L-glutamate + 2 ADP + phosphate + 2 H(+) [RHEA:18633]
  hydrogencarbonate + NH4(+) + 2 ATP = carbamoyl phosphate + 2 ADP + phosphate + 2 H(+) [RHEA:18029]
Step 2 of 3: aspartate carbamoyltransferase (EC 2.1.3.2). Genes: pyrB (FHX50_000572, A0A839QPS5)
  carbamoyl phosphate + L-aspartate = N-carbamoyl-L-aspartate + phosphate + H(+) [RHEA:20013]
Step 3 of 3: dihydroorotase (EC 3.5.2.3). Genes: pyrC (FHX50_000573, A0A839QRD0)
  (S)-dihydroorotate + H2O = N-carbamoyl-L-aspartate + H(+) [RHEA:24296]

Sub-pathway: orotate from (S)-dihydroorotate (quinone route)
Step 1 of 1: dihydroorotate dehydrogenase (quinone) (EC 1.3.5.2). Genes: pyrD (FHX50_000719, A0A839QWW3)
  (S)-dihydroorotate + a quinone = orotate + a quinol [RHEA:30187]

Sub-pathway: UMP from orotate
Step 1 of 2: orotate phosphoribosyltransferase (EC 2.4.2.10). Genes: pyrE (FHX50_001501, A0A839R2L8)
  orotidine 5'-phosphate + diphosphate = orotate + 5-phospho-alpha-D-ribose 1-diphosphate [RHEA:10380]
Step 2 of 2: orotidine-5'-phosphate decarboxylase (EC 4.1.1.23). Genes: FHX50_000577 (A0A839QTZ8)
  orotidine 5'-phosphate + H(+) = UMP + CO2 [RHEA:11596]
